# Predicted complex HSD17B2-TMEM109
Organism: Homo sapiens
Complex Portal accession: CPX-11215

Components:
- HSD17B2 (17-beta-hydroxysteroid dehydrogenase type 2, UniProt P37059)
- TMEM109 (Voltage-gated monoatomic cation channel TMEM109, UniProt Q9BVC6)

hu.MAP: huMAP3_04738.1
Evidence: machine learning method evidence used in automatic assertion (ECO:0008004)